Phospholipid metabolism in Shewanella livingstonensis

Class: Lipid metabolism. Proteins placed by automatic annotation (unreviewed entries).

Member: acyl phosphate:glycerol-3-phosphate acyltransferase (EC 2.3.1.275). Genes: plsY (EGC82_17135, A0A3G8LX65)
  an acyl phosphate + sn-glycerol 3-phosphate = a 1-acyl-sn-glycero-3-phosphate + phosphate [RHEA:34075]
